# Thiamine metabolism - Aeoliella mucimassa
KEGG pathway amuc00730
Organism: Aeoliella mucimassa (Prokaryotes > Bacteria > Planctomycetota > Aeoliella)
Genes are placed on KEGG's reference pathway by orthology. The organism may not use every step.
Only part of this genome's gene assignments is listed here.
Class: Metabolism > Metabolism of cofactors and vitamins

[Thiamine biosynthesis, prokaryotes, AIR (+ DXP/tyrosine) => TMP/TPP (module M00127, partly present)]
1. Sulfur-carrier protein => Adenylyl-[sulfur-carrier protein]. Reaction R07459.
2. Adenylyl-[sulfur-carrier protein] => Thiocarboxy-[sulfur-carrier protein]. Reaction R07461.
3. New starting compound: L-Tyrosine => Iminoglycine. L-Tyrosine + S-Adenosyl-L-methionine + Reduced acceptor <=> Iminoglycine + 4-Cresol + 5'-Deoxyadenosine + L-Methionine + Acceptor (R10246, EC 4.1.99.19). Catalysed by 2-iminoacetate synthase: thiH (Pan181_39540).
4. 1-Deoxy-D-xylulose 5-phosphate + Iminoglycine + Thiocarboxy-[sulfur-carrier protein] => 2-[(2R,5Z)-2-Carboxy-4-methylthiazol-5(2H)-ylidene]ethyl phosphate. 1-Deoxy-D-xylulose 5-phosphate + Iminoglycine + Thiocarboxy-[sulfur-carrier protein] <=> 2-[(2R,5Z)-2-Carboxy-4-methylthiazol-5(2H)-ylidene]ethyl phosphate + Sulfur-carrier protein + 2 H2O (R10247, EC 2.8.1.10). Catalysed by thiazole synthase: thiG (Pan181_11450).
5. 2-[(2R,5Z)-2-Carboxy-4-methylthiazol-5(2H)-ylidene]ethyl phosphate => 2-(2-Carboxy-4-methylthiazol-5-yl)ethyl phosphate. Reaction R09977.
6. New starting compound: Aminoimidazole ribotide => 4-Amino-2-methyl-5-(phosphooxymethyl)pyrimidine. Aminoimidazole ribotide + S-Adenosyl-L-methionine <=> 4-Amino-2-methyl-5-(phosphooxymethyl)pyrimidine + 5'-Deoxyadenosine + L-Methionine + Formate + CO (R03472, EC 4.1.99.17). Catalysed by phosphomethylpyrimidine synthase: thiC (Pan181_25630).
7. 4-Amino-2-methyl-5-(phosphooxymethyl)pyrimidine => 4-Amino-5-hydroxymethyl-2-methylpyrimidine diphosphate. Reaction R04509.
8. 4-Amino-5-hydroxymethyl-2-methylpyrimidine diphosphate + 2-(2-Carboxy-4-methylthiazol-5-yl)ethyl phosphate => Thiamin monophosphate. 4-Amino-5-hydroxymethyl-2-methylpyrimidine diphosphate + 2-(2-Carboxy-4-methylthiazol-5-yl)ethyl phosphate <=> Thiamin monophosphate + Diphosphate + CO2 (R10712, EC 2.5.1.3). Catalysed by thiamine-phosphate pyrophosphorylase: thiE (Pan181_08980).
9. Thiamin monophosphate => Thiamin diphosphate. ATP + Thiamin monophosphate <=> ADP + Thiamin diphosphate (R00617, EC 2.7.4.16). Catalysed by thiamine-monophosphate kinase: thiL (Pan181_13350).

[Further reactions]
Glycine => Iminoglycine. Glycine + Oxygen <=> Iminoglycine + Hydrogen peroxide (R07463, EC 1.4.3.19). Catalysed by glycine oxidase: thiO (Pan181_25000).
Thiamin monophosphate => Thiamine. Thiamin monophosphate + H2O <=> Thiamine + Orthophosphate (R02135, EC 3.1.3.1, 3.1.3.100). Catalysed by alkaline phosphatase: phoA (Pan181_29840); ribosome biogenesis GTPase / thiamine phosphate phosphatase: rsgA (Pan181_36190).
4-Amino-5-hydroxymethyl-2-methylpyrimidine diphosphate + 4-Methyl-5-(2-phosphooxyethyl)thiazole => Thiamin monophosphate. 4-Amino-5-hydroxymethyl-2-methylpyrimidine diphosphate + 4-Methyl-5-(2-phosphooxyethyl)thiazole <=> Diphosphate + Thiamin monophosphate (R03223, EC 2.5.1.3). Catalysed by thiamine-phosphate pyrophosphorylase: thiE.
Thiamin diphosphate => Thiamin monophosphate. Thiamin diphosphate + H2O <=> Thiamin monophosphate + Orthophosphate (R00615, EC 3.6.1.-). Catalysed by ribosome biogenesis GTPase / thiamine phosphate phosphatase: rsgA.
Thiamin diphosphate => Thiamin triphosphate. Thiamin diphosphate + ADP <=> Thiamin triphosphate + AMP (R11319, EC 2.7.4.3). Catalysed by adenylate kinase: adk (Pan181_44830).
D-Glyceraldehyde 3-phosphate + Pyruvate => 1-Deoxy-D-xylulose 5-phosphate. Pyruvate + D-Glyceraldehyde 3-phosphate <=> 1-Deoxy-D-xylulose 5-phosphate + CO2 (R05636, EC 2.2.1.7). Catalysed by 1-deoxy-D-xylulose-5-phosphate synthase: dxs_1 (Pan181_14030).
[Enzyme]-cysteine + L-Cysteine => [Enzyme]-S-sulfanylcysteine. [Enzyme]-cysteine + L-Cysteine <=> [Enzyme]-S-sulfanylcysteine + L-Alanine (R07460, EC 2.8.1.7). Catalysed by cysteine desulfurase: iscS_1 (Pan181_27400), iscS_2 (Pan181_35470), nifS (Pan181_54140).
